EMBL GEMs Rosenbergiella nectarea 8N4: genome-scale metabolic model of Rosenbergiella nectarea 8N4
Built automatically with CarveMe from the RefSeq genome (Machado et al. 2018, PMID 30192979).

The model has 2233 reactions, 1530 metabolites and 928 genes. Metabolites by compartment: cytosol 838, periplasm 386, extracellular space 306.
The model file names no subsystems; reactions are grouped by the subsystem or pathway that their identifiers have in BiGG, VMH, KEGG or MetaCyc, so a group may be only a fragment of its pathway.

Subsystems (reactions, genes):
- Exchange and demand reactions: 304, 0
- Transport, Outer Membrane Porin: 259, 14
- Transport, Inner Membrane: 249, 123
- Glycerophospholipid metabolism: 171, 19
- Cofactor and Prosthetic Group Biosynthesis: 156, 151
- Cell Envelope Biosynthesis: 133, 50
- Nucleotide Salvage Pathway: 114, 62
- Alternate Carbon Metabolism: 89, 59
- Transport: 78, 91
- Lipopolysaccharide Biosynthesis / Recycling: 59, 46
- Transport, extracellular: 52, 36
- Inorganic Ion Transport and Metabolism: 48, 42
- Membrane Lipid Metabolism: 40, 21
- Oxidative Phosphorylation: 34, 50
- Murein Recycling: 33, 30
- Transport, Outer Membrane: 32, 21
- Arginine and proline metabolism: 30, 28
- Purine and Pyrimidine Biosynthesis: 23, 21
- Tyrosine, Tryptophan, and Phenylalanine Metabolism: 22, 26
- Valine, leucine, and isoleucine metabolism: 16, 16
- Cysteine Metabolism: 14, 29
- Methionine Metabolism: 14, 14
- Glycolysis / Gluconeogenesis: 14, 23
- Threonine and Lysine Metabolism: 14, 16
- Murein Biosynthesis: 12, 10
- Pyruvate metabolism: 11, 13
- Citric Acid Cycle: 11, 15
- Glycine and Serine Metabolism: 11, 11
- Nitrogen metabolism: 10, 4
- Histidine metabolism: 10, 9
- Pentose phosphate pathway: 10, 9
- Alanine and Aspartate Metabolism: 8, 10
- Lysine metabolism: 8, 5
- Reactions with no subsystem: 8, 7
- Folate Metabolism: 7, 9
- 4 hydroxyphenylacetate catabolism: 6, 4
- Phosphate and sulfur: 6, 1
- Carbohydrates and related molecules: 5, 2
- Methylglyoxal Metabolism: 5, 9
- Putative Transporters: 5, 2
- Fatty acid activation: 5, 1
- Anaplerotic Reactions: 5, 6
- Tyrosine metabolism: 4, 2
- Sulfur metabolism: 4, 4
- Glutamate metabolism: 4, 6
- Glyoxylate and dicarboxylate metabolism: 4, 3
- Aromatic Acid Breakdown: 3, 8
- Butanoate metabolism: 3, 2
- Glycerolipid metabolism: 3, 4
- Aromatic Compound degradation: 3, 1
- Fatty Acid Metabolism: 3, 0
- Glyoxylate Metabolism: 3, 5
- Pyrimidine metabolism: 3, 2
- NAD Metabolism: 3, 1
- ATP-driven transport: 2, 4
- Starch and sucrose metabolism: 2, 1
- Other Amino Acid Metabolism: 2, 3
- Nucleotides: 2, 1
- Fructose and mannose metabolism: 2, 0
- Biomass and maintenance functions: 2, 3
- Respiration: 2, 1
- Glycine, serine, alanine, and threonine metabolism: 2, 1
- Urea cycle and metabolism of amino groups: 1, 1
- Carbohydrate Metabolism: 1, 2
- Vitamins and Cofactor Biosynthesis: 1, 1
- Redox Metabolism: 1, 1
- beta-Alanine metabolism: 1, 0
- ARG transport: 1, 1
- Glycine, serine and threonine metabolism: 1, 1
- Alternate Carbon and Nitrogen source, Amines and Polyamines Metabolism: 1, 1
- UTP/CTP de novo Synthesis: 1, 0
- Fatty Acid Degradation: 1, 1
- Methane metabolism: 1, 2
- Energy Metabolism: 1, 0
- Iron uptake and metabolism: 1, 3
- Membrane bioenergetics: 1, 1
- Glycolysis: 1, 2
- Central Metabolism: 1, 1
- Calvin cycle/Pentose phosphate pathway: 1, 1
- Polyprenyl Metabolism: 1, 1
- Inositol phosphate metabolism: 1, 0
- 1 2 Propanediol Catabolism: 1, 0
- Oxidoreduction of electron transfer metabolites: 1, 13
- Respiratory chain: 1, 1
- Other: 1, 0
- Nitrite metabolism: 1, 1
- ORN transport: 1, 4
- Amino Acid Metabolism: 1, 1
- Photorespiration/Glyoxylate Degredation: 1, 1
- Vitamin B6 metabolism: 1, 1
- Raffinose Metabolism: 1, 1
- Alternate Carbon source: 1, 1
- Secondary transporters: 1, 1
- Cofactor and Prosthetic Group Metabolism: 1, 3
- Thiamine metabolism: 1, 0
- Amino acids and related molecules: 1, 1
- Tryptophan metabolism: 1, 5
- Nucleotides and nucleic acids: 1, 4

Biomass reaction Biomass reaction: 0.000215957 10-Formyltetrahydrofolate + 0.497466 L-Alanine + 0.000215957 S-Adenosyl-L-methionine + 0.286451 L-Arginine + 0.233442 L-Asparagine + 0.233442 L-Aspartate + 52.4155 ATP + 0.00504062 Calcium + 0.00504062 Chloride + 0.000557809 Coenzyme A + 9.68419e-05 Co2+ + 0.129292 CTP + 0.000686609 Cu2+ + 0.0886878 L-Cysteine + 0.0253397 DATP + 0.0261638 DCTP + 0.0261638 DGTP + 0.0253397 DTTP + 0.000215957 Flavin adenine dinucleotide oxidized + 0.00650293 Fe2+ + 0.00756142 Fe3+ + 0.254849 L-Glutamine + 0.254849 L-Glutamate + 0.59329 Glycine + 0.208303 GTP + 47.0666 H2O + 0.0917461 L-Histidine + 0.281354 L-Isoleucine + 0.189029 Potassium + 0.436303 L-Leucine + 0.332324 L-Lysine + 0.148832 L-Methionine + 0.00840103 Magnesium + 0.000215957 5,10-Methylenetetrahydrofolate + 0.000669178 Mn2+ + 9.68419e-05 Menaquinol 8 + 0.00177318 Nicotinamide adenine dinucleotide + 0.000432883 Nicotinamide adenine dinucleotide phosphate + 0.179414 L-Phenylalanine + 0.214074 L-Proline + 0.000215957 Pyridoxal 5'-phosphate + 0.000215957 Riboflavin + 0.208977 L-Serine + 0.004201 Sulfate + 0.000215957 5,6,7,8-Tetrahydrofolate + 0.000215957 Thiamine diphosphate + 0.245675 L-Threonine + 0.0550478 L-Tryptophan + 0.133541 L-Tyrosine + 0.0968419 Undecaprenyl-diphospho-N-acetylmuramoyl-(N-acetylglucosamine)-L-ala-D-glu-meso-2,6-diaminopimeloyl-D-ala-D-ala + 0.139553 UTP + 0.409798 L-Valine + 0.000330231 Zinc => 52.2462 ADP + 52.2462 H+ + 52.242 Phosphate + 0.749462 Diphosphate